Carbon fixation pathways in prokaryotes - Rhodospirillum rubrum ATCC 11170
KEGG pathway rru00720
Organism: Rhodospirillum rubrum ATCC 11170 (Prokaryotes > Bacteria > Alphaproteobacteria > Rhodospirillum)
Projected from a reference pathway through KEGG orthologs, so not all of it need apply to this organism.
Class: Metabolism > Energy metabolism

Carbon fixation is an important pathway for autotrophs living in various environments. Plants and cyanobacteria fix CO2 as organic compounds using solar energy mainly by the reductive pentose phosphate cycle (also called Calvin cycle, Calvin-Benson cycle, or Calvin-Benson-Bassham cycle). There are, at least, five additional carbon fixation pathways known to exist in autotrophic bacteria and archaea, which differ in reducing compounds, energy source, and oxygen sensitivity of enzymes. (i) The reductive citric acid cycle (Arnon-Buchanan cycle) is found in microaerophiles and anaerobes, such as green sulfur bacteria. In one complete turn of this cycle, four molecules of CO2 are fixed by the enzymes that are sensitive to oxygen, resulting in the production of one molecule of oxaloacetate, which is itself an intermediate of the cycle. (ii) The reductive acetyl-CoA pathway (Wood-Ljungdahl pathway) is found in strictly anaerobic bacteria and archaea (Proteobacteria, Planctomycetes, Spirochaetes, and Euryarchaeota), some of which are methane-forming. A bifunctional enzyme, carbon monoxide dehydrogenase/acetyl-CoA synthase, catalyzes the reactions from CO2 to CO and from CO2 to a methyl group, and then to generate acetyl-CoA. (iii) The 3-hydroxypropionate bicycle is found in some green non-sulphur bacteria of the family Chloroflexaceae. In one complete turn of this bicycle, three molecules of bicarbonate are converted into one molecule of pyruvate. In addition, this bicycle provides the secondary benefit of useful intermediates for biosynthesis: acetyl-CoA, glyoxylate, and succinyl-CoA. (iv) The hydroxypropionate-hydroxybutyrate cycle is found in aerobic Crenarchaeota, Acidianus, Metallosphaera, and Sulfolobales. Some of the intermediates and the carboxylation reactions are the same as in the 3-hydroxypropionate bicycle. One complete turn of this cycle generates two molecules of acetyl-CoA, one of which is reutilized in the the cycle and the other is removed for cell material biosynthesis. (v) The dicarboxylate-hydroxybutyrate cycle was named after its intermediates: succinate (a kind of dicarboxylate) and hydroxybutyrate. This cycle has been found only in Ignicoccus hospitals, a strictly anaerobic hyperthermophilic archaea. Recent genome study suggests that this cycle may exist in Desulfurococcales (to which Ignicoccus belongs) and Thermoproteales (a taxon close to the origin of archaea). The first half of the cycle, from acetyl-CoA to succinate-CoA, corresponds to the reductive citric acid cycle and the latter half of the cycle, from succinate-CoA to two molecules of acetyl-CoA, corresponds to the hydroxypropionate-hydroxybutyrate cycle.

Phosphate acetyltransferase-acetate kinase pathway, acetyl-CoA => acetate (module M00579, complete in this genome):
(1) Acetyl-CoA <=> Acetyl phosphate. Acetyl-CoA + Orthophosphate <=> CoA + Acetyl phosphate (R00230, EC 2.3.1.8). Catalysed by phosphate acetyltransferase: Rru_A1468; phosphate acetyltransferase: Rru_A1378, Rru_A2997.
(2) Acetyl phosphate <=> Acetate. ATP + Acetate <=> ADP + Acetyl phosphate (R00315, EC 2.7.2.1). Catalysed by acetate kinase: Rru_A0920, Rru_A1379, Rru_A1467, Rru_A2998.

Reductive citrate cycle (Arnon-Buchanan cycle) (module M00173, partly present):
(1) Acetyl-CoA => Pyruvate. 2 Reduced ferredoxin + Acetyl-CoA + CO2 + 2 H+ <=> 2 Oxidized ferredoxin + Pyruvate + CoA (R01196, EC 1.2.7.1, 1.2.7.11). Catalysed by 2-oxoglutarate/2-oxoacid ferredoxin oxidoreductase subunit alpha: Rru_A2721; 2-oxoglutarate/2-oxoacid ferredoxin oxidoreductase subunit beta: Rru_A2722; pyruvate-ferredoxin/flavodoxin oxidoreductase: Rru_A2398. Alternatively: Pyruvate + CoA + Oxidized flavodoxin <=> Acetyl-CoA + CO2 + Reduced flavodoxin (R10866, EC 1.2.8.1). Catalysed by pyruvate-ferredoxin/flavodoxin oxidoreductase: Rru_A2398.
(2) Pyruvate => Phosphoenolpyruvate. ATP + Pyruvate + Orthophosphate <=> AMP + Phosphoenolpyruvate + Diphosphate (R00206, EC 2.7.9.1). Catalysed by pyruvate, orthophosphate dikinase: Rru_A2956.
(3) Phosphoenolpyruvate => Oxaloacetate. Reaction R00345. No gene is listed for this step.
  Alternative to steps 2-3: Pyruvate => Oxaloacetate. ATP + Pyruvate + HCO3- <=> ADP + Orthophosphate + Oxaloacetate (R00344, EC 6.4.1.1). Catalysed by pyruvate carboxylase: Rru_A1121, Rru_A2317.
(4) Oxaloacetate => (S)-Malate. (S)-Malate + NAD+ <=> Oxaloacetate + NADH + H+ (R00342, EC 1.1.1.37). Catalysed by malate dehydrogenase: Rru_A1210.
(5) (S)-Malate <=> Fumarate. (S)-Malate <=> Fumarate + H2O (R01082, EC 4.2.1.2). Catalysed by fumarate hydratase, class I: Rru_A2206; fumarate hydratase, class II: Rru_A2129.
(6) Fumarate <=> Succinate. Quinone + Succinate <=> Hydroquinone + Fumarate (R02164, EC 1.3.5.1). Catalysed by succinate dehydrogenase flavoprotein subunit: Rru_A1204; succinate dehydrogenase iron-sulfur subunit: Rru_A1205; succinate dehydrogenase cytochrome b subunit: Rru_A1202; succinate dehydrogenase membrane anchor subunit: Rru_A1203.
(7) Succinate => Succinyl-CoA. ATP + Succinate + CoA <=> ADP + Orthophosphate + Succinyl-CoA (R00405, EC 6.2.1.5). Catalysed by succinyl-CoA synthetase alpha subunit: Rru_A1212; succinyl-CoA synthetase beta subunit: Rru_A1211.
(8) Succinyl-CoA => 2-Oxoglutarate. 2 Reduced ferredoxin + Succinyl-CoA + CO2 + 2 H+ <=> 2 Oxidized ferredoxin + 2-Oxoglutarate + CoA (R01197, EC 1.2.7.11, 1.2.7.3). Catalysed by 2-oxoglutarate/2-oxoacid ferredoxin oxidoreductase subunit alpha: Rru_A2721; 2-oxoglutarate/2-oxoacid ferredoxin oxidoreductase subunit beta: Rru_A2722.
(9) 2-Oxoglutarate => Isocitrate. Isocitrate + NADP+ <=> 2-Oxoglutarate + CO2 + NADPH + H+ (R00267, EC 1.1.1.42). Catalysed by isocitrate dehydrogenase: Rru_A0356.
(10) Isocitrate => cis-Aconitate. Isocitrate <=> cis-Aconitate + H2O (R01900, EC 4.2.1.3). Catalysed by aconitate hydratase A / 2-methylisocitrate dehydratase: Rru_A3511.
(11) cis-Aconitate => Citrate. Citrate <=> cis-Aconitate + H2O (R01325, EC 4.2.1.3). Catalysed by aconitate hydratase A / 2-methylisocitrate dehydratase: Rru_A3511.
(12) Citrate => (3S)-Citryl-CoA. Reaction R01322. No gene is listed for this step.
(13) (3S)-Citryl-CoA => Oxaloacetate + Acetyl-CoA. Reaction R00354. No gene is listed for this step.

Further reactions:
  Acetyl-CoA => Malonyl-CoA. ATP + Acetyl-CoA + HCO3- <=> ADP + Orthophosphate + Malonyl-CoA (R00742, EC 6.4.1.2). Catalysed by acetyl-CoA carboxylase, biotin carboxylase subunit: Rru_A2435; acetyl-CoA carboxylase carboxyl transferase subunit alpha: Rru_A0218; acetyl-CoA carboxylase carboxyl transferase subunit beta: Rru_A3430; acetyl-CoA carboxylase biotin carboxyl carrier protein: Rru_A2434.
  (S)-Methylmalonyl-CoA => (R)-Methylmalonyl-CoA. (R)-Methylmalonyl-CoA <=> (S)-Methylmalonyl-CoA (R02765, EC 5.1.99.1). Catalysed by methylmalonyl-CoA/ethylmalonyl-CoA epimerase: Rru_A1572.
  (R)-Methylmalonyl-CoA <=> Succinyl-CoA (R00833, EC 5.4.99.2). Catalysed by methylmalonyl-CoA mutase: Rru_A2479, Rru_A2480.
  L-Malyl-CoA <=> Acetyl-CoA + Glyoxylate (R00473, EC 4.1.3.24). Catalysed by malyl-CoA/(S)-citramalyl-CoA lyase: Rru_A0217.
  Propanoyl-CoA => L-erythro-3-Methylmalyl-CoA. Propanoyl-CoA + Glyoxylate <=> L-erythro-3-Methylmalyl-CoA (R00934, EC 4.1.3.24). Catalysed by malyl-CoA/(S)-citramalyl-CoA lyase: Rru_A0217.
  L-erythro-3-Methylmalyl-CoA => 2-Methylfumaryl-CoA. L-erythro-3-Methylmalyl-CoA <=> 2-Methylfumaryl-CoA + H2O (R05076, EC 4.2.1.148). Catalysed by 2-methylfumaryl-CoA hydratase: Rru_A1201.
  (3S)-Citramalyl-CoA <=> Acetyl-CoA + Pyruvate (R00237, EC 4.1.3.25). Catalysed by malyl-CoA/(S)-citramalyl-CoA lyase: Rru_A0217.
  Acetoacetyl-CoA => Acetyl-CoA. 2 Acetyl-CoA <=> CoA + Acetoacetyl-CoA (R00238, EC 2.3.1.9). Catalysed by acetyl-CoA C-acetyltransferase: Rru_A0274, Rru_A1380, Rru_A1469, Rru_A1946, Rru_A3387.
  CO2 => CO. CO + H2O + 2 Oxidized ferredoxin <=> CO2 + 2 Reduced ferredoxin + 2 H+ (R07157, EC 1.2.7.4). Catalysed by anaerobic carbon-monoxide dehydrogenase iron sulfur subunit: Rru_A1426; anaerobic carbon-monoxide dehydrogenase catalytic subunit: Rru_A1427.
  CO2 => Formate. CO2 + Hydrogen <=> Formate (R12754, EC 1.17.98.5). Catalysed by formate dehydrogenase (hydrogenase) / hydrogen-dependent carbon dioxide reductase: Rru_A0324; FeS-containing electron transfer protein: Rru_A0309.
  10-Formyltetrahydrofolate => 5,10-Methenyltetrahydrofolate. 5,10-Methenyltetrahydrofolate + H2O <=> 10-Formyltetrahydrofolate + H+ (R01655, EC 3.5.4.9). Catalysed by methylenetetrahydrofolate dehydrogenase (NADP+) / methenyltetrahydrofolate cyclohydrolase: Rru_A0557.
  5,10-Methenyltetrahydrofolate => 5,10-Methylenetetrahydrofolate. 5,10-Methylenetetrahydrofolate + NADP+ <=> 5,10-Methenyltetrahydrofolate + NADPH (R01220, EC 1.5.1.5). Catalysed by methylenetetrahydrofolate dehydrogenase (NADP+) / methenyltetrahydrofolate cyclohydrolase: Rru_A0557.
  5,10-Methylenetetrahydrofolate => 5-Methyltetrahydrofolate. 5-Methyltetrahydrofolate + NAD+ <=> 5,10-Methylenetetrahydrofolate + NADH + H+ (R07168, EC 1.5.1.54). Catalysed by methylenetetrahydrofolate reductase (NADH): Rru_A1530.
  Acetate => Acetyl-CoA. ATP + Acetate + CoA <=> AMP + Diphosphate + Acetyl-CoA (R00235, EC 6.2.1.1). Catalysed by acetyl-CoA synthetase: Rru_A3575.

Modules complete in this genome:
  Phosphate acetyltransferase-acetate kinase pathway, acetyl-CoA => acetate (M00579)
